Chorismate biosynthesis in Slackia faecicanis

Class: Metabolic intermediate biosynthesis. Proteins placed by automatic annotation (unreviewed entries).

Sub-pathway: chorismate from D-erythrose 4-phosphate and phosphoenolpyruvate
Step 2 of 7: 3-dehydroquinate synthase (EC 4.2.3.4). Genes: aroB (DMP07_01760, A0A3N0AIF7)
  7-phospho-2-dehydro-3-deoxy-D-arabino-heptonate = 3-dehydroquinate + phosphate [RHEA:21968]
Step 3 of 7: 3-dehydroquinate dehydratase (EC 4.2.1.10). Genes: aroQ (DMP07_01745, A0A3N0AHJ8)
  3-dehydroquinate = 3-dehydroshikimate + H2O [RHEA:21096]
Step 5 of 7: shikimate kinase (EC 2.7.1.71). Genes: aroK (DMP07_01750, A0A3N0AI50), aroK (DMP07_03400, A0A3N0AIC0)
  shikimate + ATP = 3-phosphoshikimate + ADP + H(+) [RHEA:13121]
Step 6 of 7: 3-phosphoshikimate 1-carboxyvinyltransferase (EC 2.5.1.19). Genes: aroA (DMP07_01385, A0A3N0AHI5)
  3-phosphoshikimate + phosphoenolpyruvate = 5-O-(1-carboxyvinyl)-3-phosphoshikimate + phosphate [RHEA:21256]
Step 7 of 7: chorismate synthase (EC 4.2.3.5). Genes: aroC (DMP07_01755, A0A3N0AIC9)
  5-O-(1-carboxyvinyl)-3-phosphoshikimate = chorismate + phosphate [RHEA:21020]
